One subsystem of EMBL GEMs Mycoplasma mycoides subsp mycoides SC str PG1, a genome-scale metabolic model of Mycoplasma mycoides subsp mycoides SC str PG1: 13 reactions and 5 genes.
The model file names no subsystems; reactions are grouped by the subsystem or pathway that their identifiers have in BiGG, VMH, KEGG or MetaCyc, so a group may be only a fragment of its pathway.

- ATP + L-Glutamine + H2O + UTP -> ADP + CTP + L-Glutamate + 2 H+ + Phosphate in the cytosol. CTP synthase (glutamine) (EC 6.3.4.2), encoded by NP_975139.1.
- DATP + GMP <-> DADP + GDP in the cytosol. Guanylate kinase  GMPdATP (EC 2.7.4.8), encoded by NP_975219.1.
- L-Glutamine + H2O + 5-Phospho-alpha-D-ribose 1-diphosphate -> L-Glutamate + Diphosphate + 5-Phospho-beta-D-ribosylamine in the cytosol. Glutamine phosphoribosyldiphosphate amidotransferase (EC 2.4.2.14), no gene assigned.
- ATP + Glycine + 5-Phospho-beta-D-ribosylamine <-> ADP + N1-(5-Phospho-D-ribosyl)glycinamide + H+ + Phosphate in the cytosol. Phosphoribosylglycinamide synthase (EC 6.3.4.13), no gene assigned.
- 10-Formyltetrahydrofolate + N1-(5-Phospho-D-ribosyl)glycinamide <-> N2-Formyl-N1-(5-phospho-D-ribosyl)glycinamide + H+ + 5,6,7,8-Tetrahydrofolate in the cytosol. Phosphoribosylglycinamide formyltransferase (EC 2.1.2.2), no gene assigned.
- ATP + N2-Formyl-N1-(5-phospho-D-ribosyl)glycinamide + L-Glutamine + H2O -> ADP + 2-(Formamido)-N1-(5-phospho-D-ribosyl)acetamidine + L-Glutamate + H+ + Phosphate in the cytosol. Phosphoribosylformylglycinamidine synthase (EC 6.3.5.3), no gene assigned.
- 10-Formyltetrahydrofolate + 5-Amino-1-(5-Phospho-D-ribosyl)imidazole-4-carboxamide <-> 5-Formamido-1-(5-phospho-D-ribosyl)imidazole-4-carboxamide + 5,6,7,8-Tetrahydrofolate in the cytosol. Phosphoribosylaminoimidazolecarboxamide formyltransferase (EC 2.1.2.3), no gene assigned.
- H2O + IMP <-> 5-Formamido-1-(5-phospho-D-ribosyl)imidazole-4-carboxamide in the cytosol. IMP cyclohydrolase (EC 3.5.4.10), no gene assigned.
- GMP + 2 H+ + Nicotinamide adenine dinucleotide phosphate - reduced -> IMP + Nicotinamide adenine dinucleotide phosphate + Ammonium in the cytosol. GMP reductase (EC 1.7.1.7), encoded by NP_975061.1.
- L-Aspartate + GTP + IMP -> N6-(1,2-Dicarboxyethyl)-AMP + GDP + 2 H+ + Phosphate in the cytosol. Adenylosuccinate synthase (EC 6.3.4.4), encoded by NP_975821.1.
- N6-(1,2-Dicarboxyethyl)-AMP <-> AMP + Fumarate in the cytosol. Adenylsuccinate lyase (EC 4.3.2.2), encoded by NP_975820.1.
- (S)-2-[5-Amino-1-(5-phospho-D-ribosyl)imidazole-4-carboxamido]succinate <-> 5-Amino-1-(5-Phospho-D-ribosyl)imidazole-4-carboxamide + Fumarate in the cytosol. Adenylosuccinate lyase (EC 4.3.2.2), encoded by NP_975820.1.
- 5-amino-1-(5-phospho-D-ribosyl)imidazole-4-carboxylate + L-Aspartate + ATP -> (S)-2-[5-Amino-1-(5-phospho-D-ribosyl)imidazole-4-carboxamido]succinate + ADP + H+ + Phosphate in the cytosol. Phosphoribosylaminoimidazolesuccinocarboxamide synthase (EC 6.3.2.6), no gene assigned.

Subsystem: Purine and Pyrimidine Biosynthesis